Amino acid catabolism

Organism: Ostreococcus lucimarinus
Source: Plant Reactome R-OLU-5655124; GO: amino acid catabolic process (GO:0009063)

Inferred computationally, by protein orthology, from the curated rice pathway; names of forms and residue numbers follow that pathway's proteins.

Part of: Amino acid metabolism
Contains the pathways:
- Asparagine degradation I
- Glutamate degradation
- Lysine degradation II
- Phenylalanine degradation III
- Threonine degradation
- tyrosine degradation I
- Proline degradation
- Valine degradation
- Cysteine degradation

Members (sub-pathways included) (14): ADHX, DlsT, OSTLU_13229, OSTLU_19841, OSTLU_31397, OSTLU_33121, OSTLU_34724, OSTLU_3554, OSTLU_38033, OSTLU_42872, OSTLU_45194, OSTLU_45212, OSTLU_49109, OSTLU_89248